Ribosome 50S subunit in Methanonatronarchaeum sp. AMET-Sl

Genome GCF_029854155.1 (Euryarchaeota); 18 of 33 orthologous groups present.

- RplA, Ribosomal protein L1 (COG0081): QEN48_RS04120 (WP_280107634.1, 212 aa)
- RplB, Ribosomal protein L2 (COG0090): QEN48_RS06945 (WP_280108176.1, 234 aa)
- RplC, Ribosomal protein L3 (COG0087): QEN48_RS06960 (WP_280108179.1, 315 aa)
- RplD, Ribosomal protein L4 (COG0088): QEN48_RS06955 (WP_280108178.1, 242 aa)
- RplE, Ribosomal protein L5 (COG0094): QEN48_RS06895 (WP_280108166.1, 175 aa)
- RplF, Ribosomal protein L6P/L9E (COG0097): QEN48_RS06880 (WP_280108163.1, 174 aa)
- RplJ, Ribosomal protein L10 (COG0244): QEN48_RS04125 (WP_280107635.1, 288 aa)
- RplK, Ribosomal protein L11 (COG0080): QEN48_RS04115 (WP_280107632.1, 147 aa)
- RplM, Ribosomal protein L13 (COG0102): QEN48_RS07315 (WP_280108244.1, 137 aa)
- RplN, Ribosomal protein L14 (COG0093): QEN48_RS06910 (WP_280108169.1, 132 aa)
- RplO, Ribosomal protein L15 (COG0200): QEN48_RS06850 (WP_280108157.1, 135 aa)
- RplP, Ribosomal protein L16/L10AE (COG0197): QEN48_RS05200 (WP_280107842.1, 174 aa)
- RplR, Ribosomal protein L18 (COG0256): QEN48_RS06865 (WP_280108160.1, 185 aa)
- RplV, Ribosomal protein L22 (COG0091): QEN48_RS06935 (WP_280108174.1, 152 aa)
- RplW, Ribosomal protein L23 (COG0089): QEN48_RS06950 (WP_280108177.1, 82 aa)
- RplX, Ribosomal protein L24 (COG0198): QEN48_RS06905 (WP_280108168.1, 115 aa)
- RpmC, Ribosomal protein L29 (COG0255): QEN48_RS06925 (WP_280108172.1, 69 aa)
- RpmD, Ribosomal protein L30/L7E (COG1841): QEN48_RS06855 (WP_280108158.1, 146 aa)
Not found in this genome: RplI (COG0359), RplL (COG0222), RplQ (COG0203), RplS (COG0335), RplT (COG0292), RplU (COG0261), RplY (COG1825), RpmA (COG0211), RpmB (COG0227), RpmE (COG0254), RpmF (COG0333), RpmG (COG0267), RpmH (COG0230), RpmI (COG0291), RpmJ (COG0257)
